A KEGG organism pathway
Organism: Pseudoduganella flava (Prokaryotes > Bacteria > Betaproteobacteria > Pseudoduganella)
Derived from the reference map by orthology, which does not show that the pathway is active here.

Genes:
* GO485_26880: peptidyl-prolyl cis-trans isomerase [K03767; EC 5.2.1.8]

This pathway is Viral life cycle - HIV-1 - Pseudoduganella flava.
KEGG pathway mfla03250
Class: Genetic Information Processing > Information processing in viruses
